One subsystem of EMBL GEMs Aestuariibacter salexigens DSM 15300, a genome-scale metabolic model of Aestuariibacter salexigens DSM 15300: 12 reactions and 13 genes.
The model file names no subsystems; reactions are grouped by the subsystem or pathway that their identifiers have in BiGG, VMH, KEGG or MetaCyc, so a group may be only a fragment of its pathway.

1. Alkaline phosphatase  Dihydroneopterin, EC 3.1.3.1
   2-Amino-4-hydroxy-6-(erythro-1,2,3-trihydroxypropyl)dihydropteridine triphosphate + 3 H2O → Dihydroneopterin + 2 H+ + 3 Phosphate  (cytosol)
   Genes: WP_026377113.1

2. Glycolaldehyde dehydrogenase, EC 1.2.1.21
   Glycolaldehyde + H2O + NAD+ → Glycolate + 2 H+ + NADH  (cytosol)
   Genes: WP_026376419.1

3. 2-amino-4-hydroxy-6-hydroxymethyldihydropteridine diphosphokinase
   ATP + 2 Amino 4 hydroxy 6 hydroxymethyl 7 8 dihydropteridine → AMP + H+ + 2 Amino 4 hydroxy 6 hydroxymethyl 7 8 dihydropteridine diphosphate  (cytosol)
   Genes: WP_034474877.1

4. Dihydropteroate synthase, EC 2.5.1.15
   4-Aminobenzoate + 2 Amino 4 hydroxy 6 hydroxymethyl 7 8 dihydropteridine diphosphate → Dihydropteroate + Diphosphate  (cytosol)
   Genes: WP_026375120.1

5. Aminomethyltransferase, EC 2.1.2.10
   5-Formyltetrahydrofolate + H+ → H2O + 5,10-Methenyltetrahydrofolate  (cytosol)
   Genes: WP_026377375.1

6. Methenyltetrahydrofolate cyclohydrolase, EC 3.5.4.9
   H2O + 5,10-Methenyltetrahydrofolate ⇌ 10-Formyltetrahydrofolate + H+  (cytosol)
   Genes: WP_026377260.1

7. Formyltetrahydrofolate deformylase, EC 3.5.1.10
   10-Formyltetrahydrofolate + H2O → Formate + H+ + 5,6,7,8-Tetrahydrofolate  (cytosol)
   Genes: WP_026376875.1

8. Glycine Cleavage System, EC 2.1.2.10
   Glycine + NAD+ + 5,6,7,8-Tetrahydrofolate → CO2 + 5,10-Methylenetetrahydrofolate + NADH + Ammonium  (cytosol)
   Genes: WP_026377365.1 and WP_026377366.1 and WP_026377367.1 and WP_034474723.1

9. Methylenetetrahydrofolate dehydrogenase (NADP), EC 1.5.1.5
   5,10-Methylenetetrahydrofolate + NADP+ ⇌ 5,10-Methenyltetrahydrofolate + NADPH  (cytosol)
   Genes: WP_026377260.1

10. Tetrahydrofolate aminomethyltransferase, EC 2.1.2.10
   H2O + 5,10-Methenyltetrahydrofolate → 5-Formyltetrahydrofolate + H+  (cytosol)
   Genes: WP_026376971.1

11. 5,10-methylenetetrahydrofolate reductase (NADH), EC 1.5.1.20
   2 H+ + 5,10-Methylenetetrahydrofolate + NADH → 5-Methyltetrahydrofolate + NAD+  (cytosol)
   Genes: WP_026376471.1

12. 5,10-methylenetetrahydrofolate reductase (NADH), EC 1.5.1.20
   H+ + 5,10-Methylenetetrahydrofolate + NADH → 5-Methyltetrahydrofolate + NAD+  (cytosol)
   Genes: WP_026376471.1

Genes: WP_026377113.1, WP_026375120.1, WP_026377375.1, WP_026376875.1, WP_026376419.1, WP_026377365.1, WP_026377366.1, WP_026377367.1, WP_034474723.1, WP_034474877.1, WP_026377260.1, WP_026376471.1, WP_026376971.1

Subsystem: Folate Metabolism